protein N-glycosylation initial phase (eukaryotic)

Organism: Zea mays CML322
Source: MaizeGDB_E2P2_CML322 E2P2 pathway table (computationally predicted pathway/genome database)

Identifier: MANNOSYL-CHITO-DOLICHOL-BIOSYNTHESIS
Synonyms: mannosyl-chito-dolichol biosynthesis; eukaryotic N-linked glycosylation initial steps; dolichyl-diphosphooligosaccharide biosynthesis and attachment
Pathway class: Oligosaccharide Biosynthesis; Protein Glycosylation
Linked pathways: Glc3Man9(GlcNAc)2-[protein] -> protein N-glycosylation (yeast) processing in the ER; UDP-α-D-glucose -> UDP-α-D-glucose biosynthesis I; GDP-α-D-mannose -> GDP-mannose biosynthesis; a dolichyl phosphate -> dolichol and dolichyl phosphate biosynthesis
Evidence in the reference record: experimental
References: PMID 11278778, 10336995, 9878760, 16100113, 15615718, 8472892, 3896128

Summary (from the reference record of this pathway):
General Information: Eukaryotes synthesize asparagine-linked glycans using the lipid-linked precursor, dolichyl-diphosphooligosaccharide. Animals, plants, most fungi, Dictyostelium discoideum (slime mold), and Euglena gracilis use this tetradecasaccharide (14-sugar) precursor, although other protists glycosylate the precursor differently [PMID 15665075, 6088086]. The pathway for N-glycosylation is highly conserved. There is sequence similarity between some of the eukaryotic glycosyltransferases and bacterial transferases involved in murein and lipopolysaccharide biosynthesis. In addition, an N-linked protein glycosylation pathway similar to eukaryotes is found in the archaea (reviewed in [PMID 9878760]). The biosynthetic pathway for this lipid-linked precursor begins with the phosphorylation of dolichol, followed by stepwise addition of sugar residues to form the product dolichyl-diphosphooligosaccharide. This pathway is of particular interest in humans, because defects in the glycosyltransferases involved lead to congenital disorders of glycosylation. The genetic analysis of this pathway in a model organism, the budding yeast Saccharomyces cerevisiae, has helped to elucidate the molecular basis of these disorders (reviewed in [PMID 11306275]). Note that in plants, little information is known concerning the biosynthesis of dolichols [PMID 15336563]. Dolichyl phosphate is the essential carrier lipid for glycosyl residues. Each of the glycosyl residues is added by a specific glycosyltransferase, although not all have been defined [PMID 10517826]. Reactions in this pathway without defined or putative enzymes are indicated as hypothetical. The substrate specificity of these enzymes results in a highly ordered assembly of glycosyl residues [PMID 10336995]. Very little information regarding this pathway is available for the species Arabidopsis thaliana.

Steps:
1. a dolichyl phosphate + UDP-N-acetyl-α-D-glucosamine => N-acetyl-α-D-glucosaminyl-diphosphodolichol + UMP (EC 2.7.8.15; 2.7.8.15-RXN)
   enzyme: UDP-N-acetylglucosamine--dolichyl-phosphate N-acetylglucosaminephosphotransferase, encoded by Zm00025ab114370, Zm00025ab342290
2. N-acetyl-α-D-glucosaminyl-diphosphodolichol + UDP-N-acetyl-α-D-glucosamine => N-acetyl-β-D-glucosaminyl-(1→4)-N-acetyl-α-D-glucosaminyl-diphosphodolichol + H+ + UDP (EC 2.4.1.141; 2.4.1.141-RXN)
   enzyme: N-acetylglucosaminyldiphosphodolichol N-acetylglucosaminyltransferase, encoded by Zm00025ab231510, Zm00025ab256700, Zm00025ab275920, Zm00025ab284130
3. N-acetyl-β-D-glucosaminyl-(1→4)-N-acetyl-α-D-glucosaminyl-diphosphodolichol + GDP-α-D-mannose => β-D-Man-(1→4)-β-D-GlcNAc-(1→4)-α-D-GlcNAc-diphosphodolichol + H+ + GDP (EC 2.4.1.142; 2.4.1.142-RXN)
   enzyme: chitobiosyldiphosphodolichol beta-mannosyltransferase, encoded by Zm00025ab006680, Zm00025ab051350, Zm00025ab318640, Zm00025ab417550, Zm00025ab438420
4. β-D-Man-(1→4)-β-D-GlcNAc-(1→4)-α-D-GlcNAc-diphosphodolichol + GDP-α-D-mannose => α-D-Man-(1→3)-β-D-Man-(1→4)-β-D-GlcNAc-(1→4)-α-D-GlcNAc-diphosphodolichol + H+ + GDP (EC 2.4.1.132; RXN-5462)
   enzyme: GDP-Man:Man1GlcNAc2-PP-dolichol alpha-1,3-mannosyltransferase, encoded by Zm00025ab074070
5. α-D-Man-(1→3)-β-D-Man-(1→4)-β-D-GlcNAc-(1→4)-α-D-GlcNAc-diphosphodolichol + GDP-α-D-mannose => α-D-Man-(1→3)-[α-D-Man-(1→6)]-α-D-Man-(1→4)-β-D-GlcNAc-(1→4)-α-D-GlcNAc-diphosphodolichol + H+ + GDP (EC 2.4.1.257; RXN-5463)
   enzyme: GDP-Man:Man2GlcNAc2-PP-dolichol alpha-1,6-mannosyltransferase, encoded by Zm00025ab074070
6. α-D-Man-(1→3)-[α-D-Man-(1→6)]-α-D-Man-(1→4)-β-D-GlcNAc-(1→4)-α-D-GlcNAc-diphosphodolichol + 2 GDP-α-D-mannose => α-D-Man-(1→2)-α-D-Man-(1→2)-α-D-Man-(1→3)-[α-D-Man-(1→6)]-β-D-Man-(1→4)-β-D-GlcNAc-(1→4)-α-D-GlcNAc-diphosphodolichol + 2 GDP + 2 H+ (EC 2.4.1.131; RXN-5464)
   enzyme: GDP-Man:Man3GlcNAc2-PP-dolichol alpha-1,2-mannosyltransferase, encoded by Zm00025ab031680
7. α-D-Man-(1→2)-α-D-Man-(1→2)-α-D-Man-(1→3)-[α-D-Man-(1→6)]-β-D-Man-(1→4)-β-D-GlcNAc-(1→4)-α-D-GlcNAc-diphosphodolichol [in] => α-D-Man-(1→2)-α-D-Man-(1→2)-α-D-Man-(1→3)-[α-D-Man-(1→6)]-β-D-Man-(1→4)-β-D-GlcNAc-(1→4)-α-D-GlcNAc-diphosphodolichol [out] (RXN-16592)
   no enzyme is linked to this step in the database
8. GDP-α-D-mannose + a dolichyl phosphate => a dolichyl β-D-mannosyl phosphate + GDP (EC 2.4.1.83; 2.4.1.83-RXN)
   enzyme: dolichyl-phosphate beta-D-mannosyltransferase, encoded by Zm00025ab060940, Zm00025ab064600
9. a dolichyl β-D-mannosyl phosphate [in] => a dolichyl β-D-mannosyl phosphate [out] (RXN-16594)
   no enzyme is linked to this step in the database
10. α-D-Man-(1→2)-α-D-Man-(1→2)-α-D-Man-(1→3)-[α-D-Man-(1→6)]-β-D-Man-(1→4)-β-D-GlcNAc-(1→4)-α-D-GlcNAc-diphosphodolichol + a dolichyl β-D-mannosyl phosphate => α-D-Man-(1→2)-α-D-Man-(1→2)-α-D-Man-(1→3)-[α-D-Man-(1→3)-α-D-Man-(1→6)]-β-D-Man-(1→4)-β-D-GlcNAc-(1→4)-α-D-GlcNAc-diphosphodolichol + a dolichyl phosphate + H+ (EC 2.4.1.258; RXN-5466)
   enzyme: dolichyl-P-Man:Man5GlcNAc2-PP-dolichol alpha-1,3-mannosyltransferase, encoded by Zm00025ab126250
   follows step 7
11. α-D-Man-(1→2)-α-D-Man-(1→2)-α-D-Man-(1→3)-[α-D-Man-(1→3)-α-D-Man-(1→6)]-β-D-Man-(1→4)-β-D-GlcNAc-(1→4)-α-D-GlcNAc-diphosphodolichol + a dolichyl β-D-mannosyl phosphate => α-D-Man-(1→2)-α-D-Man-(1→2)-α-D-Man-(1→3)-[α-D-Man-(1→2)-α-D-Man-(1→3)-α-D-Man-(1→6)]-β-D-Man-(1→4)-β-D-GlcNAc-(1→4)-α-D-GlcNAc-diphosphodolichol + a dolichyl phosphate + H+ (EC 2.4.1.259; RXN-5467)
   enzyme: dolichyl-P-Man:Man6GlcNAc2-PP-dolichol alpha-1,2-mannosyltransferase, encoded by Zm00025ab123540, Zm00025ab154610, Zm00025ab238610
12. α-D-Man-(1→2)-α-D-Man-(1→2)-α-D-Man-(1→3)-[α-D-Man-(1→2)-α-D-Man-(1→3)-α-D-Man-(1→6)]-β-D-Man-(1→4)-β-D-GlcNAc-(1→4)-α-D-GlcNAc-diphosphodolichol + a dolichyl β-D-mannosyl phosphate => α-D-Man-a-(1→2)-α-D-Man-(1→2)-α-D-Man-(1→3)-[α-D-Man-(1→2)-α-D-Man-(1→3)-[α-D-Man-(1→6)]-α-D-Man-(1→6)]-β-D-Man-(1→4)-β-D-GlcNAc-(1→4)-α-D-GlcNAc-diphosphodolichol + a dolichyl phosphate + H+ (EC 2.4.1.260; RXN-5468)
   enzyme: dolichyl-P-Man:Man7GlcNAc2-PP-dolichol alpha-1,6-mannosyltransferase, encoded by Zm00025ab077000, Zm00025ab238560, Zm00025ab238610
13. α-D-Man-a-(1→2)-α-D-Man-(1→2)-α-D-Man-(1→3)-[α-D-Man-(1→2)-α-D-Man-(1→3)-[α-D-Man-(1→6)]-α-D-Man-(1→6)]-β-D-Man-(1→4)-β-D-GlcNAc-(1→4)-α-D-GlcNAc-diphosphodolichol + a dolichyl β-D-mannosyl phosphate => α-D-Man-(1→2)-α-D-Man-(1→2)-α-D-Man-(1→3)-[α-D-Man-(1→2)-α-D-Man-(1→3)-[α-D-Man-(1→2)-α-D-Man-(1→6)]-α-D-Man-(1→6)]-β-D-Man-(1→4)-β-D-GlcNAc-(1→4)-α-D-GlcNAc-diphosphodolichol + a dolichyl phosphate + H+ (EC 2.4.1.261; RXN-5469)
   enzyme: dolichyl-P-Man:Man8GlcNAc2-PP-dolichol alpha-1,2-mannosyltransferase, encoded by Zm00025ab123540, Zm00025ab154610, Zm00025ab238610
14. a dolichyl phosphate + UDP-α-D-glucose => a dolichyl β-D-glucosyl phosphate + UDP (EC 2.4.1.117; 2.4.1.117-RXN)
   enzyme: dolichyl-phosphate beta-glucosyltransferase, encoded by Zm00025ab064320
15. a dolichyl β-D-glucosyl phosphate [in] => a dolichyl β-D-glucosyl phosphate [out] (RXN-16593)
   no enzyme is linked to this step in the database
16. α-D-Man-(1→2)-α-D-Man-(1→2)-α-D-Man-(1→3)-[α-D-Man-(1→2)-α-D-Man-(1→3)-[α-D-Man-(1→2)-α-D-Man-(1→6)]-α-D-Man-(1→6)]-β-D-Man-(1→4)-β-D-GlcNAc-(1→4)-α-D-GlcNAc-diphosphodolichol + a dolichyl β-D-glucosyl phosphate => α-D-Glc-(1→3)-α-D-Man-(1→2)-α-D-Man-(1→2)-α-D-Man-(1→3)-[α-D-Man-(1→2)-α-D-Man-(1→3)-[α-D-Man-(1→2)-α-D-Man-(1→6)]-α-D-Man-(1→6)]-β-D-Man-(1→4)-β-D-GlcNAc-(1→4)-α-D-GlcNAc-diphosphodolichol + a dolichyl phosphate + H+ (EC 2.4.1.267; RXN-5470)
   enzyme: dolichyl-P-Glc:Man9GlcNAc2-PP-dolichol alpha-1,3-glucosyltransferase, encoded by Zm00025ab016750, Zm00025ab297170, Zm00025ab405870
   follows step 13
17. α-D-Glc-(1→3)-α-D-Man-(1→2)-α-D-Man-(1→2)-α-D-Man-(1→3)-[α-D-Man-(1→2)-α-D-Man-(1→3)-[α-D-Man-(1→2)-α-D-Man-(1→6)]-α-D-Man-(1→6)]-β-D-Man-(1→4)-β-D-GlcNAc-(1→4)-α-D-GlcNAc-diphosphodolichol + a dolichyl β-D-glucosyl phosphate => α-D-Glc-(1→3)-α-D-Glc-(1→3)-α-D-Man-(1→2)-α-D-Man-(1→2)-α-D-Man-(1→3)-[α-D-Man-(1→2)-α-D-Man-(1→3)-[α-D-Man-(1→2)-α-D-Man-(1→6)]-α-D-Man-(1→6)]-β-D-Man-(1→4)-β-D-GlcNAc-(1→4)-α-D-GlcNAc-diphosphodolichol + a dolichyl phosphate + H+ (EC 2.4.1.265; RXN-5471)
   enzyme: dolichyl-P-Glc:Glc1Man9GlcNAc2-PP-dolichol alpha-1,3-glucosyltransferase, encoded by Zm00025ab261370
18. α-D-Glc-(1→3)-α-D-Glc-(1→3)-α-D-Man-(1→2)-α-D-Man-(1→2)-α-D-Man-(1→3)-[α-D-Man-(1→2)-α-D-Man-(1→3)-[α-D-Man-(1→2)-α-D-Man-(1→6)]-α-D-Man-(1→6)]-β-D-Man-(1→4)-β-D-GlcNAc-(1→4)-α-D-GlcNAc-diphosphodolichol + a dolichyl β-D-glucosyl phosphate => α-D-Glc-(1→2)-α-D-Glc-(1→3)-α-D-Glc-(1→3)-α-D-Man-(1→2)-α-D-Man-(1→2)-α-D-Man-(1→3)-[α-D-Man-(1→2)-α-D-Man-(1→3)-[α-D-Man-(1→2)-α-D-Man-(1→6)]-α-D-Man-(1→6)]-β-D-Man-(1→4)-β-D-GlcNAc-(1→4)-α-D-GlcNAc-diphosphodolichol + a dolichyl phosphate + H+ (EC 2.4.1.256; RXN-5472)
   enzyme: dolichyl-P-Glc:Glc2Man9GlcNAc2-PP-dolichol alpha-1,2-glucosyltransferase, encoded by Zm00025ab080240
19. α-D-Glc-(1→2)-α-D-Glc-(1→3)-α-D-Glc-(1→3)-α-D-Man-(1→2)-α-D-Man-(1→2)-α-D-Man-(1→3)-[α-D-Man-(1→2)-α-D-Man-(1→3)-[α-D-Man-(1→2)-α-D-Man-(1→6)]-α-D-Man-(1→6)]-β-D-Man-(1→4)-β-D-GlcNAc-(1→4)-α-D-GlcNAc-diphosphodolichol + a [protein]-L-asparagine => a dolichyl diphosphate + Glc3Man9(GlcNAc)2-[protein] [in] + H+ [in] (EC 2.4.99.18; 2.4.1.119-RXN)
   enzyme: dolichyl-diphosphooligosaccharide--protein glycotransferase, encoded by Zm00025ab002630, Zm00025ab014170, Zm00025ab037190, Zm00025ab068050, Zm00025ab078590, Zm00025ab098600, Zm00025ab127580, Zm00025ab143610, Zm00025ab149060, Zm00025ab158610, Zm00025ab167930, Zm00025ab219810, Zm00025ab304900, Zm00025ab314080, Zm00025ab378950, Zm00025ab393390, Zm00025ab416350, Zm00025ab434250, Zm00025ab436460, Zm00025ab445830, Zm00025ab451010, Zm00025ab458820

Genes (49): Zm00025ab114370, Zm00025ab342290, Zm00025ab231510, Zm00025ab256700, Zm00025ab275920, Zm00025ab284130, Zm00025ab006680, Zm00025ab051350, Zm00025ab318640, Zm00025ab417550, Zm00025ab438420, Zm00025ab074070, Zm00025ab031680, Zm00025ab060940, Zm00025ab064600, Zm00025ab126250, Zm00025ab123540, Zm00025ab154610, Zm00025ab238610, Zm00025ab077000, Zm00025ab238560, Zm00025ab064320, Zm00025ab016750, Zm00025ab297170, Zm00025ab405870, Zm00025ab261370, Zm00025ab080240, Zm00025ab002630, Zm00025ab014170, Zm00025ab037190, Zm00025ab068050, Zm00025ab078590, Zm00025ab098600, Zm00025ab127580, Zm00025ab143610, Zm00025ab149060, Zm00025ab158610, Zm00025ab167930, Zm00025ab219810, Zm00025ab304900, Zm00025ab314080, Zm00025ab378950, Zm00025ab393390, Zm00025ab416350, Zm00025ab434250, Zm00025ab436460, Zm00025ab445830, Zm00025ab451010, Zm00025ab458820
